Siroheme biosynthesis in Staphylococcus carnosus subsp. carnosus TM300

Class: Porphyrin-containing compound metabolism. Proteins placed by automatic annotation (unreviewed entries).

Other members. Genes: sirA (Sca_1898, B9DL99)
